L-tryptophan biosynthesis in Polynucleobacter kasalickyi

Class: Amino-acid biosynthesis. Proteins placed by automatic annotation (unreviewed entries).

Sub-pathway: L-tryptophan from chorismate
Step 1 of 5: anthranilate synthase (EC 4.1.3.27). Genes: trpE (SAMN06296008_108116, A0A1W2AEY5)
  chorismate + L-glutamine = anthranilate + pyruvate + L-glutamate + H(+) [RHEA:21732]
Step 2 of 5: anthranilate phosphoribosyltransferase (EC 2.4.2.18). Genes: trpD (SAMN06296008_108118, A0A1W2AF51)
  N-(5-phospho-beta-D-ribosyl)anthranilate + diphosphate = 5-phospho-alpha-D-ribose 1-diphosphate + anthranilate [RHEA:11768]
Step 3 of 5: phosphoribosylanthranilate isomerase (EC 5.3.1.24). Genes: trpF (SAMN06296008_10554, A0A1W1ZDN4)
  N-(5-phospho-beta-D-ribosyl)anthranilate = 1-(2-carboxyphenylamino)-1-deoxy-D-ribulose 5-phosphate [RHEA:21540]
Step 4 of 5: indole-3-glycerol-phosphate synthase (EC 4.1.1.48). Genes: trpC (SAMN06296008_108119, A0A1W2AFA3)
  1-(2-carboxyphenylamino)-1-deoxy-D-ribulose 5-phosphate + H(+) = (1S,2R)-1-C-(indol-3-yl)glycerol 3-phosphate + CO2 + H2O [RHEA:23476]
Step 5 of 5: tryptophan synthase (EC 4.2.1.20). Genes: trpA (SAMN06296008_10552, A0A1W1ZDR1), trpB (SAMN06296008_10553, A0A1W1ZDT2)
  (1S,2R)-1-C-(indol-3-yl)glycerol 3-phosphate + L-serine = D-glyceraldehyde 3-phosphate + L-tryptophan + H2O [RHEA:10532]
